Lipid metabolism > fatty acid biosynthesis > acetyl-CoA generation > plastidial pyruvate dehydrogenase complex > E1 pyruvate dehydrogenase subcomplex
Vanilla planifolia, MapMan bin assignment (PLAZA 5.0)

Identifier: 5.1.2.2.1
Parent bin: Lipid metabolism > fatty acid biosynthesis > acetyl-CoA generation > plastidial pyruvate dehydrogenase complex
Child terms with annotated genes: Lipid metabolism > fatty acid biosynthesis > acetyl-CoA generation > plastidial pyruvate dehydrogenase complex > E1 pyruvate dehydrogenase subcomplex > subunit alpha (2); Lipid metabolism > fatty acid biosynthesis > acetyl-CoA generation > plastidial pyruvate dehydrogenase complex > E1 pyruvate dehydrogenase subcomplex > subunit beta (1)

Lipid metabolism > fatty acid biosynthesis > acetyl-CoA generation > plastidial pyruvate dehydrogenase complex > E1 pyruvate dehydrogenase subcomplex > subunit alpha (2):
HPP92_021499, HPP92_021520

Lipid metabolism > fatty acid biosynthesis > acetyl-CoA generation > plastidial pyruvate dehydrogenase complex > E1 pyruvate dehydrogenase subcomplex > subunit beta (1):
- HPP92_001887
